Protein biosynthesis > ribosome biogenesis > small ribosomal subunit (SSU) > SSU proteome > component RPS19
Gossypium hirsutum, MapMan bin assignment (PLAZA 5.0)

Identifier: 17.1.3.1.21
Parent bin: Protein biosynthesis > ribosome biogenesis > small ribosomal subunit (SSU) > SSU proteome

Genes assigned to this bin (10):
- Gohir.A03G069400
- Gohir.D09G243900
- Gohir.D08G252200
- Gohir.D13G129600
- Gohir.A09G243200
- Gohir.A01G098400
- Gohir.A08G231800
- Gohir.A13G125800
- Gohir.D03G095900
- Gohir.D01G083000
